Betaine biosynthesis via choline pathway in Nonomuraea montanisoli

Class: Amine and polyamine biosynthesis. Proteins placed by automatic annotation (unreviewed entries).

Sub-pathway: betaine aldehyde from choline (cytochrome c reductase route)
Step 1 of 1: choline dehydrogenase (EC 1.1.99.1). Genes: betA (HTZ77_37940, A0A7Y6M891)
  choline + A = betaine aldehyde + AH2 [RHEA:17433]
